AGORA2 Mageeibacillus indolicus 0009 5, a genome-scale metabolic model of Mageeibacillus indolicus 0009 5: subsystems with one or two reactions
Reactions are grouped by the subsystem they have in other AGORA2 strains.

Butanoate metabolism
- crotonoyl-CoA(4-) + H+ + NADH <=> Butanoyl-CoA + NAD+ in the cytoplasm. acyl-CoA dehydrogenase (butanoyl-CoA) (EC 1.3.8.1), encoded by HMPREF1632_RS03305.
- Acetoacetyl-CoA + H+ + NADPH <=> (S)-3-hydroxybutanoyl-CoA(4-) + NADP+ in the cytoplasm. acetoacetyl-CoA reductase (EC 1.1.1.36), encoded by HMPREF1632_RS07110.

Heme synthesis
- Coproporphyrinogen III + 2 H+ + O2 => 2 CO2 + 2 H2O + Protoporphyrinogen IX in the cytoplasm. Coproporphyrinogen Oxidase (O2 Required) (EC 1.3.3.3), encoded by HMPREF1632_RS02425.

Nucleotide sugar metabolism
- dTTP + D-Glucose 1-phosphate + H+ => dTDP-glucose(2-) + Diphosphate in the cytoplasm. Glucose-1-Phosphate Thymidylyltransferase (EC 2.7.7.24), encoded by HMPREF1632_RS02745.

Galactose metabolism
- D-Glucose 1-phosphate + H+ + UTP <=> Diphosphate + UDPglucose in the cytoplasm. UTP-Glucose-1-Phosphate Uridylyltransferase (EC 2.7.7.9), no gene assigned.
- UDPglucose <=> UDP-D-galactose(2-) in the cytoplasm. UDPglucose 4-Epimerase (EC 5.1.3.2), encoded by HMPREF1632_RS04415.

tRNA Charging
- ATP + L-glutamate + tRNA (Glu) => AMP + L-Glutamyl-tRNA(Glu) + Diphosphate in the cytoplasm. Glutamyl-tRNA synthetase (EC 6.1.1.17), encoded by HMPREF1632_RS02475.

Miscellaneous
- CO2 + H2O <=> H+ + Bicarbonate in the cytoplasm. Carboxylic Acid Dissociation (EC 4.2.1.1), no gene assigned.

Biosynthesis of siderophore group nonribosomal peptides
- H2O + Isochorismate => 2,3-Dihydro-2,3-dihydroxybenzoate + Pyruvate in the cytoplasm. isochorismatase (EC 3.3.2.1), encoded by HMPREF1632_RS07075.

Histidine metabolism
- H2O + imidazole-4-acetaldehyde + NAD+ => 2 H+ + imidazol-4-ylacetate + NADH in the cytoplasm. Imidazole Acetaldeyde Dehydrogenase (EC 1.2.1.3), encoded by HMPREF1632_RS06995.

Nitrogen metabolism
- 16 ATP + 8 Reduced ferredoxin + 16 H2O + 2 Nitrogen => 16 ADP + 8 Oxidized ferredoxin + 2 Hydrogen + 12 H+ + 4 Ammonium + 16 phosphate in the cytoplasm. Nitrogenase (EC 1.19.6.1), encoded by HMPREF1632_RS07495.

Oxidative phosphorylation
- H2O + Diphosphate => H+ + 2 phosphate in the cytoplasm. Inorganic Diphosphatase (EC 3.6.1.1), encoded by HMPREF1632_RS07465.

Porphyrin and chlorophyll metabolism
- ATP + Reduced ferredoxin + H2O + Protochlorophyllide => ADP + Chlorophyllide + Oxidized ferredoxin + phosphate in the cytoplasm. ATP-dependent ferredoxin:protochlorophyllide-a 7,8-oxidoreductase, encoded by HMPREF1632_RS00085.

Selenoamino acid metabolism
- ATP + H2O + selenomethionine => phosphate + Diphosphate + Se-Adenosylselenomethionine in the cytoplasm. Selenomethionine Adenosyltransferase (EC 2.5.1.6), encoded by HMPREF1632_RS02600.

ROS detoxification
- Hydrogen peroxide + Reduced thioredoxin => 2 H2O + Oxidized thioredoxin in the cytoplasm. hydrogen peroxide reductase (thioredoxin) (EC 1.11.1.7), encoded by HMPREF1632_RS06595.

Sulfur metabolism
- H+ + NADPH + Oxidized thioredoxin <=> NADP+ + Reduced thioredoxin in the cytoplasm. Thioredoxin reductase (EC 1.8.1.9), encoded by HMPREF1632_RS06670.

Tryptophan metabolism
- H2O + L-tryptophan <=> Indole + Ammonium + Pyruvate in the cytoplasm. Tryptophanase (L-tryptophan) (EC 4.1.99.1), no gene assigned.

Tyrosine metabolism
- 2-Oxoglutarate + L-tyrosine <=> 3-(4-hydroxyphenyl)pyruvate + L-glutamate in the cytoplasm. Tyrosine Transaminase (EC 2.6.1.1, 2.6.1.5, 2.6.1.57, 2.6.1.9), encoded by HMPREF1632_RS00095 or HMPREF1632_RS05100 or HMPREF1632_RS06105 or HMPREF1632_RS02330 or HMPREF1632_RS03375.

Pentose and glucuronate interconversions
- aldehydo-D-xylose <=> D-xylulose in the cytoplasm. xylose isomerase (EC 5.3.1.5), encoded by HMPREF1632_RS05090.